AGORA2 Corynebacterium pseudodiphtheriticum ERR2221235: Phenylalanine metabolism
Organism: Corynebacterium pseudodiphtheriticum ERR2221235
10 reactions and 11 genes.

- D-Erythrose 4-phosphate + H2O + Phosphoenolpyruvate => 2-Dehydro-3-deoxy-D-arabino-heptonate 7-phosphate + phosphate in the cytosol. 3-deoxy-D-arabino-heptulosonate 7-phosphate synthetase (EC 4.1.2.15), encoded by ERR2221235.contigs.RAST.CDS.968 and unknown genes. MetaNetX MNXR1486.
- 2-Dehydro-3-deoxy-D-arabino-heptonate 7-phosphate => 3-Dehydroquinate + phosphate in the cytosol. 3-dehydroquinate synthase (EC 4.2.3.4), encoded by ERR2221235.contigs.RAST.CDS.2151. MetaNetX MNXR1594.
- 3-Dehydroquinate => 3-Dehydroshikimate + H2O in the cytosol. 3-dehydroquinate dehydratase, irreversible (EC 4.2.1.10), encoded by ERR2221235.contigs.RAST.CDS.2150. MetaNetX MNXR55233.
- 3-Dehydroshikimate + H+ + NADPH <=> NADP+ + Shikimate in the cytosol. shikimate dehydrogenase (EC 1.1.1.25), encoded by ERR2221235.contigs.RAST.CDS.2155. MetaNetX MNXR55917.
- ATP + Shikimate => ADP + H+ + Shikimate 5-phosphate in the cytosol. shikimate kinase (EC 2.7.1.71), encoded by ERR2221235.contigs.RAST.CDS.2152. MetaNetX MNXR4842.
- Phosphoenolpyruvate + Shikimate 5-phosphate <=> 5-O-(1-Carboxyvinyl)-3-phosphoshikimate + phosphate in the cytosol. 3-phosphoshikimate 1-carboxyvinyltransferase (EC 2.5.1.19), encoded by ERR2221235.contigs.RAST.CDS.633. MetaNetX MNXR4464.
- 5-O-(1-Carboxyvinyl)-3-phosphoshikimate => chorismate + phosphate in the cytosol. chorismate synthase (EC 4.2.3.5), encoded by ERR2221235.contigs.RAST.CDS.2153. MetaNetX MNXR1160.
- L-Arogenate + Oxaloacetate <=> L-aspartate + Prephenate in the cytosol. L-arogenate:2-oxoglutarate aminotransferase (EC 2.6.1.57), encoded by ERR2221235.contigs.RAST.CDS.1114 or ERR2221235.contigs.RAST.CDS.787. MetaNetX MNXR8691.
- H+ + Prephenate => CO2 + H2O + keto-phenylpyruvate in the cytosol. prephenate dehydratase (EC 4.2.1.51), encoded by ERR2221235.contigs.RAST.CDS.362. MetaNetX MNXR4404.
- 2-Oxoglutarate + L-phenylalanine <=> L-glutamate + keto-phenylpyruvate in the cytosol. Phenylalanine Transaminase (EC 2.6.1.1, 2.6.1.42, 2.6.1.5, 2.6.1.57, 2.6.1.58, 2.6.1.9), encoded by (ERR2221235.contigs.RAST.CDS.787 or ERR2221235.contigs.RAST.CDS.1114) and ERR2221235.contigs.RAST.CDS.853. Rhea 25155; KEGG R00694; MetaNetX MNXR102631.